ecModel (Yeast-Species-GEMs, ec_Zygosaccharomyces_rouxii_GEM): Biosynthesis of amino acids (part 2 of 2)
Organism: Zygosaccharomyces rouxii
224 reactions and 100 genes.

- ribose-5-phosphate => D-ribulose 5-phosphate in the cytoplasm. ribose-5-phosphate isomerase (reversible) (EC 5.3.1.6), encoded by C5E421_ZYGRC.
- D-ribulose 5-phosphate + 2.1368e-07 prot_C5DV34 => D-xylulose 5-phosphate in the cytoplasm. ribulose 5-phosphate 3-epimerase (No1), encoded by C5DV34_ZYGRC.
- pmet_r_0216 + 8.6266e-07 prot_C5DZC7 => L-glutamate + oxaloacetate in the cytoplasm. aspartate transaminase (No2), encoded by C5DZC7_ZYGRC.
- H2O + L-histidinol phosphate + 6.6138e-07 prot_C5E1R2 => L-histidinol + phosphate in the cytoplasm. histidinol-phosphatase (No1), encoded by C5E1R2_ZYGRC.
- H2O + L-histidinol + 2 NAD => 3 H+ + L-histidine + 2 NADH in the cytoplasm. histidinol dehydrogenase (EC 1.1.1.23, 3.5.4.19, 3.6.1.31), encoded by C5DZ22_ZYGRC.
- pmet_r_0659 + 4.7646e-06 prot_C5DRZ2 => 2-oxoglutarate + CO2 + NADPH in the cytoplasm. isocitrate dehydrogenase (NADP) (No2), encoded by C5DRZ2_ZYGRC.
- ATP + H+ + L-2-aminoadipate + NADPH => AMP + diphosphate + L-allysine + NADP(+) in the cytoplasm. L-aminoadipate-semialdehyde dehydrogenase (NADPH) (EC 1.2.1.31, 1.2.1.95, 2.7.8.7), encoded by C5DUG5_ZYGRC and C5DPD8_ZYGRC.
- ATP + L-aspartate + L-citrulline => (N(omega)-L-arginino)succinic acid + AMP + diphosphate + H+ in the cytoplasm. argininosuccinate synthase (EC 6.3.4.5), encoded by C5DPR0_ZYGRC.
- (N(omega)-L-arginino)succinic acid => fumarate + L-arginine in the cytoplasm. argininosuccinate lyase (EC 4.3.2.1), encoded by C5E1R5_ZYGRC.
- fumarate + L-arginine => (N(omega)-L-arginino)succinic acid in the cytoplasm. argininosuccinate lyase (reversible) (EC 4.3.2.1), encoded by C5E1R5_ZYGRC.
- (N(omega)-L-arginino)succinic acid + AMP + diphosphate + H+ => ATP + L-aspartate + L-citrulline in the cytoplasm. argininosuccinate synthase (reversible) (EC 6.3.4.5), encoded by C5DPR0_ZYGRC.
- ATP + L-aspartate + 1.2237e-06 prot_C5DWQ0 => 4-phospho-L-aspartate + ADP in the cytoplasm. aspartate kinase (No1), encoded by C5DWQ0_ZYGRC.
- 4-phospho-L-aspartate + H+ + NADPH => L-aspartate 4-semialdehyde + NADP(+) + phosphate in the cytoplasm. aspartate-semialdehyde dehydrogenase (EC 1.2.1.11), encoded by C5DYK4_ZYGRC.
- H+ + L-aspartate 4-semialdehyde + NADH => L-homoserine + NAD in the cytoplasm. homoserine dehydrogenase (NADH) (EC 1.1.1.3), encoded by C5DRI8_ZYGRC.
- ATP + L-homoserine => ADP + H+ + O-phospho-L-homoserine in the cytoplasm. homoserine kinase (EC 2.7.1.39), encoded by C5E0V9_ZYGRC.
- H2O + O-phospho-L-homoserine => L-threonine + phosphate in the cytoplasm. threonine synthase (EC 4.2.3.1), encoded by C5DVQ5_ZYGRC.
- L-threonine => 2-oxobutanoate + ammonium in the cytoplasm. L-threonine deaminase (EC 4.3.1.17, 4.3.1.19), encoded by C5DZ64_ZYGRC or ZYRO0F15774g.
- L-threonine => acetaldehyde + L-glycine in the cytoplasm. threonine aldolase (EC 4.1.2.48), encoded by C5DXJ1_ZYGRC.
- H+ + L-aspartate 4-semialdehyde + NADPH => L-homoserine + NADP(+) in the cytoplasm. homoserine dehydrogenase (NADP) (EC 1.1.1.3), encoded by C5DRI8_ZYGRC.
- H2O + L-arginine + 5.1728e-07 prot_C5DY65 => ornithine + urea in the cytoplasm. arginase (No1), encoded by C5DY65_ZYGRC.
- carbamoyl phosphate + ornithine => H+ + L-citrulline + phosphate in the cytoplasm. ornithine carbamoyltransferase (EC 2.1.3.3), encoded by C5E0S0_ZYGRC.
- 4.8393e-07 prot_C5DZC7 + pmet_r_0216_REV => 2-oxoglutarate + L-aspartate in the cytoplasm. aspartate transaminase (reversible) (No2), encoded by C5DZC7_ZYGRC.
- 1.7581e-05 prot_C5DX90 + pmet_r_0502_REV => L-serine + THF in the cytoplasm. glycine hydroxymethyltransferase (reversible) (No2), encoded by C5DX90_ZYGRC.
- pmet_r_0502 + 1.8519e-05 prot_C5DX90 => 5,10-methylenetetrahydrofolate + H2O + L-glycine in the cytoplasm. glycine hydroxymethyltransferase (No2), encoded by C5DX90_ZYGRC.
- 2-oxoglutarate + acetyl-CoA + H2O => CoA + H+ + homocitrate in the nucleus. homocitrate synthase (EC 2.3.3.14), encoded by C5DTL1_ZYGRC or C5DTL1_ZYGRC.
- L-allothreonine => acetaldehyde + L-glycine in the cytoplasm. L-allo-threonine aldolase (EC 4.1.2.48), encoded by C5DXJ1_ZYGRC.
- methanethiol + O-acetyl-L-homoserine => acetate + H+ + L-methionine in the cytoplasm. O-acetylhomoserine (thiol)-lyase (EC 2.5.1.47, 2.5.1.49), encoded by C5E1M5_ZYGRC.
- hydrogen sulfide + O-acetyl-L-homoserine => acetate + H+ + L-homocysteine in the cytoplasm. O-acetylhomoserine (thiol)-lyase (EC 2.5.1.47, 2.5.1.49), encoded by C5E1M5_ZYGRC.
- D-erythrose 4-phosphate [mitochondrion] + H2O [mitochondrion] + phosphoenolpyruvate [mitochondrion] + 2.3742e-05 prot_C5DX11 [cytoplasm] => 7-phospho-2-dehydro-3-deoxy-D-arabino-heptonic acid [mitochondrion] + phosphate [mitochondrion]. 2-deoxy-D-arabino-heptulosonate 7-phosphate synthetase (No1), encoded by C5DX11_ZYGRC.
- (2S)-2-isopropyl-3-oxosuccinate [mitochondrion] + H+ [mitochondrion] + 2.2474e-07 prot_C5E1Q1 [cytoplasm] => 4-methyl-2-oxopentanoate [mitochondrion] + CO2 [mitochondrion]. 2-oxo-4-methyl-3-carboxypentanoate decarboxylation (No1), encoded by C5E1Q1_ZYGRC.
- 4-methyl-2-oxopentanoate [mitochondrion] + L-glutamate [mitochondrion] + 2.584e-07 prot_C5E1Q1 [cytoplasm] => 2-oxoglutarate [mitochondrion] + L-leucine [mitochondrion]. leucine transaminase (reversible) (No1), encoded by C5E1Q1_ZYGRC.
- 2-oxoglutarate + L-alanine => L-glutamate + pyruvate in the mitochondrion. L-alanine transaminase (EC 2.6.1.2), encoded by ZYRO0C01628g.
- 2-acetamido-5-oxopentanoate + L-glutamate => 2-oxoglutarate + N(2)-acetyl-L-ornithine in the mitochondrion. acteylornithine transaminase (EC 2.6.1.11), encoded by C5DSV7_ZYGRC.
- 2-oxoglutarate + acetyl-CoA + H2O => CoA + H+ + homocitrate in the mitochondrion. homocitrate synthase (EC 2.3.3.14), encoded by C5DTL1_ZYGRC or C5DTL1_ZYGRC.
- homocitrate [mitochondrion] + 0.00011111 prot_C5DQB1 [cytoplasm] => but-1-ene-1,2,4-tricarboxylic acid [mitochondrion] + H2O [mitochondrion]. 2-methylcitrate dehydratase (No1), encoded by C5DQB1_ZYGRC.
- but-1-ene-1,2,4-tricarboxylic acid + H2O => pmet_r_0542 in the mitochondrion. homoacontinate hydratase (arm), encoded by C5DUM4_ZYGRC or C5E1M3_ZYGRC or C5DQB1_ZYGRC.
- 0.00037037 prot_C5DUM4 [cytoplasm] + pmet_r_0542 [mitochondrion] => homoisocitrate [mitochondrion]. homoacontinate hydratase (No1), encoded by C5DUM4_ZYGRC.
- homoisocitrate + NAD => 2-oxoadipic acid + CO2 + H+ + NADH in the mitochondrion. homoisocitrate dehydrogenase (EC 1.1.1.87), encoded by C5DPB3_ZYGRC.
- homoisocitrate => pmet_r_0542_REV in the mitochondrion. homoacontinate hydratase (reversible) (arm), encoded by C5DUM4_ZYGRC or C5E1M3_ZYGRC or C5DQB1_ZYGRC.
- 1.382e-10 prot_C5DUM4 [cytoplasm] + pmet_r_0542_REV [mitochondrion] => but-1-ene-1,2,4-tricarboxylic acid [mitochondrion] + H2O [mitochondrion]. homoacontinate hydratase (reversible) (No1), encoded by C5DUM4_ZYGRC.
- but-1-ene-1,2,4-tricarboxylic acid [mitochondrion] + H2O [mitochondrion] + 0.00011111 prot_C5DQB1 [cytoplasm] => homocitrate [mitochondrion]. 2-methylcitrate dehydratase (reversible) (No1), encoded by C5DQB1_ZYGRC.
- 1.382e-10 prot_C5E1M3 [cytoplasm] + pmet_r_0542_REV [mitochondrion] => but-1-ene-1,2,4-tricarboxylic acid [mitochondrion] + H2O [mitochondrion]. homoacontinate hydratase (reversible) (No2), encoded by C5E1M3_ZYGRC.
- 0.00011111 prot_C5DQB1 [cytoplasm] + pmet_r_0542_REV [mitochondrion] => but-1-ene-1,2,4-tricarboxylic acid [mitochondrion] + H2O [mitochondrion]. homoacontinate hydratase (reversible) (No3), encoded by C5DQB1_ZYGRC.
- 0.00037037 prot_C5E1M3 [cytoplasm] + pmet_r_0542 [mitochondrion] => homoisocitrate [mitochondrion]. homoacontinate hydratase (No2), encoded by C5E1M3_ZYGRC.
- 0.00011111 prot_C5DQB1 [cytoplasm] + pmet_r_0542 [mitochondrion] => homoisocitrate [mitochondrion]. homoacontinate hydratase (No3), encoded by C5DQB1_ZYGRC.
- 2-oxoglutarate [mitochondrion] + L-isoleucine [mitochondrion] + 2.584e-07 prot_C5E1Q1 [cytoplasm] => (S)-3-methyl-2-oxopentanoate [mitochondrion] + L-glutamate [mitochondrion]. isoleucine transaminase (No1), encoded by C5E1Q1_ZYGRC.
- (S)-3-methyl-2-oxopentanoate [mitochondrion] + L-glutamate [mitochondrion] + 2.584e-07 prot_C5E1Q1 [cytoplasm] => 2-oxoglutarate [mitochondrion] + L-isoleucine [mitochondrion]. isoleucine transaminase (reversible) (No1), encoded by C5E1Q1_ZYGRC.
- 2-oxoglutarate [mitochondrion] + erythro-4-hydroxy-L-glutamic acid [mitochondrion] + 8.6266e-07 prot_C5DZC7 [cytoplasm] => 4-hydroxy-2-oxoglutarate [mitochondrion] + L-glutamate [mitochondrion]. L-erythro-4-hydroxyglutamate:2-oxoglutarate aminotransferase (No1), encoded by C5DZC7_ZYGRC.
- L-glutamate + pyruvate => 2-oxoglutarate + L-alanine in the mitochondrion. L-alanine transaminase (reversible) (EC 2.6.1.2), encoded by ZYRO0C01628g.
- 2-oxoglutarate [mitochondrion] + L-leucine [mitochondrion] + 3.0933e-07 prot_C5E1Q1 [cytoplasm] => 4-methyl-2-oxopentanoate [mitochondrion] + L-glutamate [mitochondrion]. leucine transaminase (No1), encoded by C5E1Q1_ZYGRC.
- L-glutamate [mitochondrion] + oxaloacetate [mitochondrion] + 4.8393e-07 prot_C5DZC7 [cytoplasm] => 2-oxoglutarate [mitochondrion] + L-aspartate [mitochondrion]. aspartate transaminase (No1), encoded by C5DZC7_ZYGRC.
- 2-oxoglutarate [mitochondrion] + L-valine [mitochondrion] + 2.2474e-07 prot_C5E1Q1 [cytoplasm] => 3-methyl-2-oxobutanoate [mitochondrion] + L-glutamate [mitochondrion]. valine transaminase, mitochondiral (No1), encoded by C5E1Q1_ZYGRC.
- 3-methyl-2-oxobutanoate + acetyl-CoA + H2O => 2-isopropylmalate + CoA + H+ in the mitochondrion. 2-isopropylmalate synthase (EC 2.3.3.13), encoded by C5DRM6_ZYGRC or ZYRO0C05324g.
- 3-methyl-2-oxobutanoate [mitochondrion] + L-glutamate [mitochondrion] + 2.584e-07 prot_C5E1Q1 [cytoplasm] => 2-oxoglutarate [mitochondrion] + L-valine [mitochondrion]. valine transaminase, mitochondiral (reversible) (No1), encoded by C5E1Q1_ZYGRC.
- acetyl-CoA [mitochondrion] + L-glutamate [mitochondrion] + 1.1273e-06 prot_C5E1I0 [cytoplasm] => CoA [mitochondrion] + H+ [mitochondrion] + N-acetyl-L-glutamate [mitochondrion]. N-acteylglutamate synthase (No1), encoded by C5E1I0_ZYGRC.
- ATP + N-acetyl-L-glutamate => ADP + N-acetyl-L-gamma-glutamyl phosphate in the mitochondrion. acetylglutamate kinase (EC 1.2.1.38, 2.7.2.8), encoded by C5DTG7_ZYGRC.
- H+ + N-acetyl-L-gamma-glutamyl phosphate + NADPH => 2-acetamido-5-oxopentanoate + NADP(+) + phosphate in the mitochondrion. N-acetyl-g-glutamyl-phosphate reductase (EC 1.2.1.38, 2.7.2.8), encoded by C5DTG7_ZYGRC.
- isocitrate + NADP(+) => pmet_r_2131 in the mitochondrion. isocitrate dehydrogenase (arm), encoded by ZYRO0E05016g or C5DRZ2_ZYGRC.
- 4.7646e-06 prot_C5E4D4 [cytoplasm] + pmet_r_2131 [mitochondrion] => 2-oxoglutarate [mitochondrion] + CO2 [mitochondrion] + NADPH [mitochondrion]. isocitrate dehydrogenase (No1), encoded by ZYRO0E05016g.
- 4.7646e-06 prot_C5DRZ2 [cytoplasm] + pmet_r_2131 [mitochondrion] => 2-oxoglutarate [mitochondrion] + CO2 [mitochondrion] + NADPH [mitochondrion]. isocitrate dehydrogenase (No2), encoded by C5DRZ2_ZYGRC.
- CoA [mitochondrion] + H+ [mitochondrion] + N-acetyl-L-glutamate [mitochondrion] + 1.1273e-06 prot_C5E1I0 [cytoplasm] => acetyl-CoA [mitochondrion] + L-glutamate [mitochondrion]. N-acteylglutamate synthase (reversible) (No1), encoded by C5E1I0_ZYGRC.
- acetyl-CoA + H2O + oxaloacetate => citrate + CoA + H+ in the mitochondrion. citrate synthase (EC 2.3.3.1), encoded by C5E4A5_ZYGRC or C5DXE7_ZYGRC.
- citrate => pmet_r_0302 in the mitochondrion. citrate to cis-aconitate(3-) (arm), encoded by C5DUM4_ZYGRC or C5E1M3_ZYGRC.
- 1.382e-10 prot_C5DUM4 [cytoplasm] + pmet_r_0302 [mitochondrion] => cis-aconitate [mitochondrion] + H2O [mitochondrion]. citrate to cis-aconitate(3-) (No1), encoded by C5DUM4_ZYGRC.
- cis-aconitate + H2O => pmet_r_0280 in the mitochondrion. cis-aconitate(3-) to isocitrate (arm), encoded by C5DUM4_ZYGRC or C5E1M3_ZYGRC.
- pmet_r_0280 [mitochondrion] + 1.382e-10 prot_C5DUM4 [cytoplasm] => isocitrate [mitochondrion]. cis-aconitate(3-) to isocitrate (No1), encoded by C5DUM4_ZYGRC.
- isocitrate + NAD => 2-oxoglutarate + CO2 + NADH in the mitochondrion. isocitrate dehydrogenase (NAD+) (EC 1.1.1.41), encoded by C5DV03_ZYGRC and C5DW19_ZYGRC.
- isocitrate => pmet_r_0280_REV in the mitochondrion. cis-aconitate(3-) to isocitrate (reversible) (arm), encoded by C5DUM4_ZYGRC or C5E1M3_ZYGRC.
- 1.382e-10 prot_C5DUM4 [cytoplasm] + pmet_r_0280_REV [mitochondrion] => cis-aconitate [mitochondrion] + H2O [mitochondrion]. cis-aconitate(3-) to isocitrate (reversible) (No1), encoded by C5DUM4_ZYGRC.
- cis-aconitate + H2O => pmet_r_0302_REV in the mitochondrion. citrate to cis-aconitate(3-) (reversible) (arm), encoded by C5DUM4_ZYGRC or C5E1M3_ZYGRC.
- 1.382e-10 prot_C5DUM4 [cytoplasm] + pmet_r_0302_REV [mitochondrion] => citrate [mitochondrion]. citrate to cis-aconitate(3-) (reversible) (No1), encoded by C5DUM4_ZYGRC.
- 1.382e-10 prot_C5E1M3 [cytoplasm] + pmet_r_0302_REV [mitochondrion] => citrate [mitochondrion]. citrate to cis-aconitate(3-) (reversible) (No2), encoded by C5E1M3_ZYGRC.
- 1.382e-10 prot_C5E1M3 [cytoplasm] + pmet_r_0280_REV [mitochondrion] => cis-aconitate [mitochondrion] + H2O [mitochondrion]. cis-aconitate(3-) to isocitrate (reversible) (No2), encoded by C5E1M3_ZYGRC.
- pmet_r_0280 [mitochondrion] + 1.382e-10 prot_C5E1M3 [cytoplasm] => isocitrate [mitochondrion]. cis-aconitate(3-) to isocitrate (No2), encoded by C5E1M3_ZYGRC.
- 1.382e-10 prot_C5E1M3 [cytoplasm] + pmet_r_0302 [mitochondrion] => cis-aconitate [mitochondrion] + H2O [mitochondrion]. citrate to cis-aconitate(3-) (No2), encoded by C5E1M3_ZYGRC.
- 2-oxobutanoate + H+ + pyruvate => (S)-2-acetyl-2-hydroxybutanoate + CO2 in the mitochondrion. 2-aceto-2-hydroxybutanoate synthase (EC 2.2.1.6), encoded by (C5E4D3_ZYGRC and C5E1C9_ZYGRC) or C5E1C9_ZYGRC.
- (S)-2-acetyl-2-hydroxybutanoate [mitochondrion] + H+ [mitochondrion] + NADPH [mitochondrion] + 0.00039683 prot_C5DRF8 [cytoplasm] => (2R,3R)-2,3-dihydroxy-3-methylpentanoate [mitochondrion] + NADP(+) [mitochondrion]. ketol-acid reductoisomerase (2-aceto-2-hydroxybutanoate) (No1), encoded by C5DRF8_ZYGRC.
- (2R,3R)-2,3-dihydroxy-3-methylpentanoate => (S)-3-methyl-2-oxopentanoate + H2O in the mitochondrion. dihydroxy-acid dehydratase (2,3-dihydroxy-3-methylpentanoate) (EC 4.2.1.9), encoded by C5E0C7_ZYGRC or C5E0C7_ZYGRC.
- H+ + 2 pyruvate => 2-acetyllactic acid + CO2 in the mitochondrion. acetolactate synthase (EC 2.2.1.6), encoded by (C5E4D3_ZYGRC and C5E1C9_ZYGRC) or C5E1C9_ZYGRC.
- 2-acetyllactic acid [mitochondrion] + H+ [mitochondrion] + NADPH [mitochondrion] + 0.00039683 prot_C5DRF8 [cytoplasm] => (R)-2,3-dihydroxy-3-methylbutanoate [mitochondrion] + NADP(+) [mitochondrion]. acetohydroxy acid isomeroreductase (No1), encoded by C5DRF8_ZYGRC.
- (R)-2,3-dihydroxy-3-methylbutanoate => 3-methyl-2-oxobutanoate + H2O in the mitochondrion. dihydroxy-acid dehydratase (2,3-dihydroxy-3-methylbutanoate) (EC 4.2.1.9), encoded by C5E0C7_ZYGRC or C5E0C7_ZYGRC.
- isocitrate + NADP(+) => pmet_r_0661 in the peroxisome. isocitrate dehydrogenase (NADP+), peroxisomal (arm), encoded by ZYRO0E05016g or C5DRZ2_ZYGRC.
- 4.7646e-06 prot_C5E4D4 [cytoplasm] + pmet_r_0661 [peroxisome] => 2-oxoglutarate [peroxisome] + CO2 [peroxisome] + NADPH [peroxisome]. isocitrate dehydrogenase (NADP+), peroxisomal (No1), encoded by ZYRO0E05016g.
- 2-oxoglutarate [peroxisome] + L-aspartate [peroxisome] + 8.6266e-07 prot_C5DRL3 [cytoplasm] => L-glutamate [peroxisome] + oxaloacetate [peroxisome]. aspartate transaminase (No1), encoded by C5DRL3_ZYGRC.
- 3-(4-hydroxyphenyl)pyruvate [peroxisome] + L-glutamate [peroxisome] + 1.9841e-05 prot_C5DRL3 [cytoplasm] => 2-oxoglutarate [peroxisome] + L-tyrosine [peroxisome]. tyrosine transaminase (No1), encoded by C5DRL3_ZYGRC.
- 2-oxoglutarate [peroxisome] + erythro-4-hydroxy-L-glutamic acid [peroxisome] + 8.6266e-07 prot_C5DRL3 [cytoplasm] => 4-hydroxy-2-oxoglutarate [peroxisome] + L-glutamate [peroxisome]. L-erythro-4-hydroxyglutamate:2-oxoglutarate aminotransferase (No1), encoded by C5DRL3_ZYGRC.
- L-glutamate [peroxisome] + oxaloacetate [peroxisome] + 4.8393e-07 prot_C5DRL3 [cytoplasm] => 2-oxoglutarate [peroxisome] + L-aspartate [peroxisome]. aspartate transaminase (reversible) (No1), encoded by C5DRL3_ZYGRC.
- acetyl-CoA + H2O + oxaloacetate => citrate + CoA + H+ in the peroxisome. citrate synthase, peroxisomal (EC 2.3.3.16), encoded by C5E4A5_ZYGRC.
- 4.7646e-06 prot_C5DRZ2 [cytoplasm] + pmet_r_0661 [peroxisome] => 2-oxoglutarate [peroxisome] + CO2 [peroxisome] + NADPH [peroxisome]. isocitrate dehydrogenase (NADP+), peroxisomal (No2), encoded by C5DRZ2_ZYGRC.
- 1-pyrroline-3-hydroxy-5-carboxylic acid + 2 H+ + NADPH + 4.0026e-07 prot_C5DUV8 => L-proline + NADP(+) in the cytoplasm. L-hydroxyproline reductase (NADP) (No1), encoded by C5DUV8_ZYGRC.
- L-threonine [mitochondrion] + 9.6787e-07 prot_C5DQT2 [cytoplasm] => 2-oxobutanoate [mitochondrion] + ammonium [mitochondrion]. L-threonine deaminase (No1), encoded by C5DQT2_ZYGRC.
- 1-pyrroline-5-carboxylate + 2 H+ + NADPH + 4.0026e-07 prot_C5DUV8 => L-proline + NADP(+) in the cytoplasm. pyrroline-5-carboxylate reductase (No1), encoded by C5DUV8_ZYGRC.
- citrate => pmet_r_0303 in the cytoplasm. citrate to cis-aconitate(3-), cytoplasmic (arm), encoded by C5DUM4_ZYGRC or C5E1M3_ZYGRC.
- 1.382e-10 prot_C5DUM4 + pmet_r_0303 => cis-aconitate + H2O in the cytoplasm. citrate to cis-aconitate(3-), cytoplasmic (No1), encoded by C5DUM4_ZYGRC.
- cis-aconitate + H2O => pmet_r_2305 in the cytoplasm. cis-aconitate(3-) to isocitrate (arm), encoded by C5DUM4_ZYGRC or C5E1M3_ZYGRC.
- 1.382e-10 prot_C5DUM4 + pmet_r_2305 => isocitrate in the cytoplasm. cis-aconitate(3-) to isocitrate (No1), encoded by C5DUM4_ZYGRC.
- isocitrate => pmet_r_2305_REV in the cytoplasm. cis-aconitate(3-) to isocitrate (reversible) (arm), encoded by C5DUM4_ZYGRC or C5E1M3_ZYGRC.
- 1.382e-10 prot_C5DUM4 + pmet_r_2305_REV => cis-aconitate + H2O in the cytoplasm. cis-aconitate(3-) to isocitrate (reversible) (No1), encoded by C5DUM4_ZYGRC.
- cis-aconitate + H2O => pmet_r_0303_REV in the cytoplasm. citrate to cis-aconitate(3-), cytoplasmic (reversible) (arm), encoded by C5DUM4_ZYGRC or C5E1M3_ZYGRC.
- 1.382e-10 prot_C5DUM4 + pmet_r_0303_REV => citrate in the cytoplasm. citrate to cis-aconitate(3-), cytoplasmic (reversible) (No1), encoded by C5DUM4_ZYGRC.
- 1.382e-10 prot_C5E1M3 + pmet_r_0303_REV => citrate in the cytoplasm. citrate to cis-aconitate(3-), cytoplasmic (reversible) (No2), encoded by C5E1M3_ZYGRC.
- 1.382e-10 prot_C5E1M3 + pmet_r_2305_REV => cis-aconitate + H2O in the cytoplasm. cis-aconitate(3-) to isocitrate (reversible) (No2), encoded by C5E1M3_ZYGRC.
- 1.382e-10 prot_C5E1M3 + pmet_r_2305 => isocitrate in the cytoplasm. cis-aconitate(3-) to isocitrate (No2), encoded by C5E1M3_ZYGRC.
- 1.382e-10 prot_C5E1M3 + pmet_r_0303 => cis-aconitate + H2O in the cytoplasm. citrate to cis-aconitate(3-), cytoplasmic (No2), encoded by C5E1M3_ZYGRC.
- L-serine + THF => pmet_r_0503 in the mitochondrion. glycine hydroxymethyltransferase (arm), encoded by C5DRK3_ZYGRC or C5DX90_ZYGRC.
- 1.8519e-05 prot_C5DRK3 [cytoplasm] + pmet_r_0503 [mitochondrion] => 5,10-methylenetetrahydrofolate [mitochondrion] + H2O [mitochondrion] + L-glycine [mitochondrion]. glycine hydroxymethyltransferase (No1), encoded by C5DRK3_ZYGRC.
- 5,10-methylenetetrahydrofolate + H2O + L-glycine => pmet_r_0503_REV in the mitochondrion. glycine hydroxymethyltransferase (reversible) (arm), encoded by C5DRK3_ZYGRC or C5DX90_ZYGRC.
- 1.7581e-05 prot_C5DRK3 [cytoplasm] + pmet_r_0503_REV [mitochondrion] => L-serine [mitochondrion] + THF [mitochondrion]. glycine hydroxymethyltransferase (reversible) (No1), encoded by C5DRK3_ZYGRC.
- 1.7581e-05 prot_C5DX90 [cytoplasm] + pmet_r_0503_REV [mitochondrion] => L-serine [mitochondrion] + THF [mitochondrion]. glycine hydroxymethyltransferase (reversible) (No2), encoded by C5DX90_ZYGRC.
- 1.8519e-05 prot_C5DX90 [cytoplasm] + pmet_r_0503 [mitochondrion] => 5,10-methylenetetrahydrofolate [mitochondrion] + H2O [mitochondrion] + L-glycine [mitochondrion]. glycine hydroxymethyltransferase (No2), encoded by C5DX90_ZYGRC.